MapMan bin: Lipid metabolism > fatty acid biosynthesis > endoplasmic reticulum-localized fatty acid elongase (FAE) system > fatty acid elongation complex > condensing enzyme activities > condensing enzyme (ELO)
Species: Carica papaya
Database: MapMan bin assignment (PLAZA 5.0)
Identifier: 5.1.6.1.4.2
Parent bin: Lipid metabolism > fatty acid biosynthesis > endoplasmic reticulum-localized fatty acid elongase (FAE) system > fatty acid elongation complex > condensing enzyme activities

Genes assigned to this bin (2):
- Cpa.g.sc113.68
- Cpa.g.sc37.83
